Selenocysteinyl-tRNA(Sec) biosynthesis in Absidia repens

Class: Aminoacyl-tRNA biosynthesis. Proteins placed by automatic annotation (unreviewed entries).

Other members. Genes: BCR42DRAFT_496451 (A0A1X2I0U5), BCR42DRAFT_462828 (A0A1X2I3H6), BCR42DRAFT_380228 (A0A1X2I7V7)
